(R)-mevalonate biosynthesis in Natrarchaeobius halalkaliphilus

Class: Metabolic intermediate biosynthesis. Proteins placed by automatic annotation (unreviewed entries).

Sub-pathway: (R)-mevalonate from acetyl-CoA
Step 3 of 3: hydroxymethylglutaryl-CoA reductase (NADPH) (EC 1.1.1.34). Genes: hmgA (EA462_03770, A0A3N6LU96)
  (R)-mevalonate + 2 NADP(+) + CoA = (3S)-3-hydroxy-3-methylglutaryl-CoA + 2 NADPH + 2 H(+) [RHEA:15989]
